A KEGG organism pathway
Organism: Defluviitoga tunisiensis (Prokaryotes > Bacteria > Thermotogota > Defluviitoga)
The steps and any description are KEGG's general ones. This genome's genes are matched to them by orthology.

## Reactions
  L-Glutamate => L-Glutamyl 5-phosphate. ATP + L-Glutamate <=> ADP + L-Glutamyl 5-phosphate (R00239, EC 2.7.2.11). Catalysed by glutamate 5-kinase: proB (DTL3_1455).
  L-Glutamyl 5-phosphate => L-Glutamate 5-semialdehyde. L-Glutamate 5-semialdehyde + Orthophosphate + NADP+ <=> L-Glutamyl 5-phosphate + NADPH + H+ (R03313, EC 1.2.1.41). Catalysed by glutamate-5-semialdehyde dehydrogenase: proA (DTL3_0254).

This pathway is Carbapenem biosynthesis - Defluviitoga tunisiensis.
KEGG pathway dtn00332
Class: Metabolism > Biosynthesis of other secondary metabolites
